Tricarboxylic acid cycle in Alcanivorax nanhaiticus

Class: Carbohydrate metabolism. Proteins placed by automatic annotation (unreviewed entries).

Sub-pathway: isocitrate from oxaloacetate
Step 1 of 2: citrate synthase (unknown stereospecificity) (EC 2.3.3.16); citrate (Si)-synthase (EC 2.3.3.1). Genes: gltA (Y5S_00018, A0A095SNV3)
  oxaloacetate + acetyl-CoA + H2O = citrate + CoA + H(+) [RHEA:16845]
Step 1 of 2: citrate synthase (unknown stereospecificity) (EC 2.3.3.16); citrate (Si)-synthase (EC 2.3.3.1); 2-methylcitrate synthase (EC 2.3.3.5). Genes: Y5S_00976 (A0A095SMF7)
  oxaloacetate + acetyl-CoA + H2O = citrate + CoA + H(+) [RHEA:16845]
  propanoyl-CoA + oxaloacetate + H2O = (2S,3S)-2-methylcitrate + CoA + H(+) [RHEA:23780]
Step 2 of 2: aconitate hydratase (EC 4.2.1.3); 2-methylisocitrate dehydratase (EC 4.2.1.99). Genes: Y5S_01252 (A0A095SLX7), Y5S_00905 (A0A095SM14)
  citrate = D-threo-isocitrate [RHEA:10336]
  (2S,3R)-3-hydroxybutane-1,2,3-tricarboxylate = 2-methyl-cis-aconitate + H2O [RHEA:17941]

Sub-pathway: succinate from succinyl-CoA (ligase route)
Step 1 of 1: succinate--CoA ligase (ADP-forming) (EC 6.2.1.5); succinate--CoA ligase (GDP-forming) (EC 6.2.1.4). Genes: sucD (Y5S_00009, A0A095SP19), sucC (Y5S_00010, A0A095TVC5)
  succinate + ATP + CoA = succinyl-CoA + ADP + phosphate [RHEA:17661]
  GTP + succinate + CoA = succinyl-CoA + GDP + phosphate [RHEA:22120]

Sub-pathway: fumarate from succinate (eukaryal route)
Step 1 of 1: succinate dehydrogenase (EC 1.3.5.1). Genes: sdhA (Y5S_00015, A0A095TVC9)
  a quinone + succinate = fumarate + a quinol [RHEA:40523]

Sub-pathway: (S)-malate from fumarate
Step 1 of 1: fumarate hydratase (EC 4.2.1.2). Genes: fumC (Y5S_00478, A0A095SMV5)
  (S)-malate = fumarate + H2O [RHEA:12460]

Not placed at a step:
Other members. Genes: Y5S_00016 (A0A095SPR7)
